Organism: Ceratophyllum demersum
Source: MapMan bin assignment (PLAZA 5.0)

Genes assigned to this bin (2):
- CDE01G0827
- CDE05G1036

MapMan bin: Nutrient uptake > metal homeostasis > iron > chelation-based strategy uptake > phytosiderophore biosynthesis > nicotianamine synthase
Identifier: 25.4.2.2.1.1
Parent bin: Nutrient uptake > metal homeostasis > iron > chelation-based strategy uptake > phytosiderophore biosynthesis
